DTDP-L-rhamnose biosynthesis in Gemmiger formicilis

Class: Carbohydrate biosynthesis. Proteins placed by automatic annotation (unreviewed entries).

Member: dTDP-4-dehydrorhamnose 3,5-epimerase (EC 5.1.3.13). Genes: SAMN02745178_00165 (A0A1T4W856)
  dTDP-4-dehydro-6-deoxy-alpha-D-glucose = dTDP-4-dehydro-beta-L-rhamnose [RHEA:16969]
Other members. Genes: SAMN02745178_00761 (A0A1T4WM21), SAMN02745178_01724 (A0A1T4XE08)
